DTTP biosynthesis in Candidatus Methylopumilus turicensis

Class: Pyrimidine metabolism. Proteins placed by automatic annotation (unreviewed entries).

Member: thymidylate synthase (EC 2.1.1.45). Genes: thyA (BN1209_0576, A0A0B7ITL0)
  dUMP + (6R)-5,10-methylene-5,6,7,8-tetrahydrofolate = 7,8-dihydrofolate + dTMP [RHEA:12104]
